A KEGG organism pathway
Organism: Leucobacter luti (Prokaryotes > Bacteria > Actinomycetota > Leucobacter)
Derived from the reference map by orthology, which does not show that the pathway is active here.

## Reaction sequence 1 (genes listed for only part of it)
1. beta-D-Glucose 6-phosphate => D-Glucono-1,5-lactone 6-phosphate. Reaction R02736 or R10907. No gene is listed for this step.
2. D-Glucono-1,5-lactone 6-phosphate => 6-Phospho-D-gluconate. Reaction R02035. No gene is listed for this step.
3. 6-Phospho-D-gluconate => D-Ribulose 5-phosphate. Reaction R01528 or R10221. No gene is listed for this step.
4. D-Ribulose 5-phosphate <=> D-Xylulose 5-phosphate (R01529, EC 5.1.3.1). Catalysed by ribulose-phosphate 3-epimerase: rpe (K1X41_02585).
5. From the product of step 3: D-Ribulose 5-phosphate <=> D-Ribose 5-phosphate. D-Ribose 5-phosphate <=> D-Ribulose 5-phosphate (R01056, EC 5.3.1.6). Catalysed by ribose 5-phosphate isomerase B: K1X41_00125.
6. D-Ribose 5-phosphate + D-Xylulose 5-phosphate <=> Sedoheptulose 7-phosphate + D-Glyceraldehyde 3-phosphate. Reaction R01641. No gene is listed for this step.
7. Sedoheptulose 7-phosphate + D-Glyceraldehyde 3-phosphate <=> D-Erythrose 4-phosphate + D-Fructose 6-phosphate (R08575, EC 2.2.1.2). Catalysed by transaldolase: tal (K1X41_01750).
8. D-Erythrose 4-phosphate + D-Xylulose 5-phosphate <=> D-Fructose 6-phosphate + D-Glyceraldehyde 3-phosphate. Reaction R01067. No gene is listed for this step.
9. D-Fructose 6-phosphate <=> alpha-D-Glucose 6-phosphate. alpha-D-Glucose 6-phosphate <=> D-Fructose 6-phosphate (R13199, EC 5.3.1.9). Catalysed by glucose-6-phosphate isomerase: K1X41_01745.
10. alpha-D-Glucose 6-phosphate <=> beta-D-Glucose 6-phosphate (R02739, EC 5.3.1.9). Catalysed by glucose-6-phosphate isomerase: K1X41_01745.

## Reaction sequence 2 (genes listed for only part of it)
1. D-Ribulose 5-phosphate + Formaldehyde <=> D-arabino-Hex-3-ulose 6-phosphate. Reaction R05338. No gene is listed for this step.
2. D-arabino-Hex-3-ulose 6-phosphate <=> D-Fructose 6-phosphate. Reaction R05339. No gene is listed for this step.
3. D-Fructose 6-phosphate => D-Fructose 1,6-bisphosphate. ATP + D-Fructose 6-phosphate <=> ADP + D-Fructose 1,6-bisphosphate (R00756, EC 2.7.1.11). Catalysed by ATP-dependent phosphofructokinase / diphosphate-dependent phosphofructokinase: K1X41_06270.
4. D-Fructose 1,6-bisphosphate <=> D-Glyceraldehyde 3-phosphate. D-Fructose 1,6-bisphosphate <=> Glycerone phosphate + D-Glyceraldehyde 3-phosphate (R01068, EC 4.1.2.13). Catalysed by fructose-bisphosphate aldolase, class II: fbaA (K1X41_13205).

## Further reactions
2-Dehydro-3-deoxy-6-phospho-D-gluconate <=> D-Glyceraldehyde 3-phosphate + Pyruvate (R05605, EC 4.1.2.14). Catalysed by 2-dehydro-3-deoxyphosphogluconate aldolase / (4S)-4-hydroxy-2-oxoglutarate aldolase: K1X41_09700.
D-Ribose 5-phosphate <=> 5-Phospho-alpha-D-ribose 1-diphosphate. ATP + D-Ribose 5-phosphate <=> AMP + 5-Phospho-alpha-D-ribose 1-diphosphate (R01049, EC 2.7.6.1). Catalysed by ribose-phosphate pyrophosphokinase: K1X41_14275.
2-Dehydro-3-deoxy-D-gluconate => 2-Dehydro-3-deoxy-6-phospho-D-gluconate. ATP + 2-Dehydro-3-deoxy-D-gluconate <=> ADP + 2-Dehydro-3-deoxy-6-phospho-D-gluconate (R01541, EC 2.7.1.45). Catalysed by 2-dehydro-3-deoxygluconokinase: K1X41_09705.
D-Fructose 6-phosphate <=> D-Fructose 1,6-bisphosphate. Diphosphate + D-Fructose 6-phosphate <=> Orthophosphate + D-Fructose 1,6-bisphosphate (R00764, EC 2.7.1.90). Catalysed by ATP-dependent phosphofructokinase / diphosphate-dependent phosphofructokinase: K1X41_06270.
D-Fructose 1,6-bisphosphate => D-Fructose 6-phosphate. D-Fructose 1,6-bisphosphate + H2O <=> D-Fructose 6-phosphate + Orthophosphate (R00762, EC 3.1.3.11). Catalysed by fructose-1,6-bisphosphatase II: glpX (K1X41_13210).
alpha-D-Glucose 6-phosphate <=> beta-D-Fructose 6-phosphate (R02740, EC 5.3.1.9). Catalysed by glucose-6-phosphate isomerase: K1X41_01745.
D-Ribose <=> D-Ribose 5-phosphate. ATP + D-Ribose <=> ADP + D-Ribose 5-phosphate (R01051, EC 2.7.1.15). Catalysed by ribokinase: K1X41_14995, K1X41_15060.
alpha-D-Ribose 1-phosphate <=> D-Ribose 5-phosphate (R01057, EC 5.4.2.2). Catalysed by phosphoglucomutase: pgm (K1X41_10995).
Deoxyribose <=> 2-Deoxy-D-ribose 5-phosphate. 2-Deoxy-D-ribose 5-phosphate + ADP <=> Deoxyribose + ATP (R02750, EC 2.7.1.15). Catalysed by ribokinase: K1X41_14995, K1X41_15060.

The pathway described above: Pentose phosphate pathway - Leucobacter luti
KEGG pathway llut00030
Class: Metabolism > Carbohydrate metabolism

## Modules complete in this genome
PRPP biosynthesis, ribose-5P => PRPP (M00005)
